# Carbapenem biosynthesis - Methylophaga nitratireducenticrescens
KEGG pathway mej00332
Organism: Methylophaga nitratireducenticrescens (Prokaryotes > Bacteria > other Gammaproteobacteria > Methylophaga)
Projected from a reference pathway through KEGG orthologs, so not all of it need apply to this organism.
Class: Metabolism > Biosynthesis of other secondary metabolites

Carbapenems are broad-spectrum beta-lactam antibiotics, which are often considered as the antibiotics of last resort. A naturally occurring carbapenem, thienamycin, was first discovered in Streptomyces cattleya. This diagram shows how a simple carbapenem, carbapenem-3-carboxylate, is synthesized from malonyl-CoA and pyrroline-5-carboxylate. For structurally complex carbapenems, such as thienamycin, olivanic acid, epi-thienamycin and carbapenems of the OA-6129 group, uncertainty remains about the mechanism and timing for the inversion of the C-5 carbapenam bridgehead, the desaturation of the C-2/C-3 bond and the attachment of the C-2 and C-6 side chains.

Reactions:
- L-Glutamate => L-Glutamyl 5-phosphate. ATP + L-Glutamate <=> ADP + L-Glutamyl 5-phosphate (R00239, EC 2.7.2.11). Catalysed by glutamate 5-kinase: Q7A_583.
- L-Glutamyl 5-phosphate => L-Glutamate 5-semialdehyde. L-Glutamate 5-semialdehyde + Orthophosphate + NADP+ <=> L-Glutamyl 5-phosphate + NADPH + H+ (R03313, EC 1.2.1.41). Catalysed by glutamate-5-semialdehyde dehydrogenase: Q7A_1278.
